# Cobalamin transport and metabolism - Mesoflavibacter sp. HG96
KEGG pathway mesq04980
Organism: Mesoflavibacter sp. HG96 (Prokaryotes > Bacteria > Bacteroidota > Mesoflavibacter)
Projected from a reference pathway through KEGG orthologs, so not all of it need apply to this organism.
Only part of this genome's gene assignments is listed here.
Class: Organismal Systems > Digestive system

Interactions and regulation (reference wiring, genes placed by orthology)
  C7H62_1933 [MMAB] activates Cob(II)alamin by binding.
  Cobamide coenzyme activates C7H62_0207 [MUT]/C7H62_0209 [MUT].
  Cobamide coenzyme binds C7H62_1926 [MMAA].
  C7H62_1926 [MMAA] binds C7H62_0207 [MUT]/C7H62_0209 [MUT].

Genes
  C7H62_0584: 5-methyltetrahydrofolate--homocysteine methyltransferase [K00548; EC 2.1.1.13]
  C7H62_0585: 5-methyltetrahydrofolate--homocysteine methyltransferase [K00548; EC 2.1.1.13]
  C7H62_1933: ATP:Cob(I)alamin adenosyltransferase [K00798; EC 2.5.1.17]
  C7H62_0207: Methylmalonyl-CoA mutase small subunit, MutA [K01847; EC 5.4.99.2]
  C7H62_0209: Methylmalonyl-CoA mutase large subunit, MutB [K01847; EC 5.4.99.2]
  C7H62_1926: GTPase [K07588; EC 3.6.5.-]
